# Other glycan degradation - Ostrinia furnacalis (Asian corn borer)
KEGG pathway ofu00511
Organism: Ostrinia furnacalis (Asian corn borer) (Eukaryotes > Animals > Insects > Lepidoptera)
Projected from a reference pathway through KEGG orthologs, so not all of it need apply to this organism.
Class: Metabolism > Glycan biosynthesis and metabolism

Genes:
* Hexo1 (114358172): chitooligosaccharidolytic beta-N-acetylglucosaminidase isoform X1 [K12373; EC 3.2.1.52]
* 114359949: chitooligosaccharidolytic beta-N-acetylglucosaminidase [K12373; EC 3.2.1.52]
* GlcNAcase3 (114363715): beta-hexosaminidase subunit alpha-like isoform X1 [K12373; EC 3.2.1.52]
* 114365837: chitooligosaccharidolytic beta-N-acetylglucosaminidase-like [K12373; EC 3.2.1.52]
* 114357970: hexosaminidase D-like [K14459; EC 3.2.1.52]
* 114361985: hexosaminidase D-like [K14459; EC 3.2.1.52]
* FDL (114357499): probable beta-hexosaminidase fdl isoform X1 [K20730; EC 3.2.1.52]
* 114358920: probable beta-hexosaminidase fdl [K20730; EC 3.2.1.52]
* 114354674: alpha-mannosidase 2-like [K01191; EC 3.2.1.24]
* alpha-Man-IIb (114354701): alpha-mannosidase 2 [K01191; EC 3.2.1.24]
* 114351444: lysosomal alpha-mannosidase-like [K12311; EC 3.2.1.24]
* 114354079: lysosomal alpha-mannosidase-like [K12311; EC 3.2.1.24]
* 114359687: lysosomal alpha-mannosidase-like [K12311; EC 3.2.1.24]
* beta-Man (114364541): beta-mannosidase [K01192; EC 3.2.1.25]
* 114354001: uncharacterized protein LOC114354001 [K01227; EC 3.2.1.96]
* Fuca (114364572): tissue alpha-L-fucosidase [K01206; EC 3.2.1.51]
* 114366335: N(4)-(Beta-N-acetylglucosaminyl)-L-asparaginase- like [K01444; EC 3.5.1.26]
* 114350743: lysosomal acid glucosylceramidase-like [K01201; EC 3.2.1.45]
* 114352130: lysosomal acid glucosylceramidase-like [K01201; EC 3.2.1.45]
* 114352131: lysosomal acid glucosylceramidase-like [K01201; EC 3.2.1.45]
* 114352141: lysosomal acid glucosylceramidase-like [K01201; EC 3.2.1.45]
* 114352146: lysosomal acid glucosylceramidase-like [K01201; EC 3.2.1.45]
* 114352148: lysosomal acid glucosylceramidase-like isoform X1 [K01201; EC 3.2.1.45]
* 114362048: non-lysosomal glucosylceramidase isoform X1 [K17108; EC 3.2.1.45]
